MapMan bin: Cytoskeleton organisation > microfilament network > actin polymerisation > fimbrin actin-crosslinking factor
Species: Prasinoderma coloniale
Database: MapMan bin assignment (PLAZA 5.0)
Identifier: 20.2.2.4
Parent bin: Cytoskeleton organisation > microfilament network > actin polymerisation

Genes assigned to this bin (1):
- PRCOL_00003542
